Organism: Aegilops tauschii
Source: MapMan bin assignment (PLAZA 5.0)

Genes assigned to this bin (5):
AET0Gv20011200, AET6Gv20816600, AET3Gv20191400, AET2Gv21101900, AET1Gv20256500

MapMan bin: Lipid metabolism > lipid degradation > triacylglycerol lipase activities > diacyl-/triacylglycerol lipase activities > lipase (OBL)
Identifier: 5.7.1.2.3
Parent bin: Lipid metabolism > lipid degradation > triacylglycerol lipase activities > diacyl-/triacylglycerol lipase activities
